Glycine biosynthesis in Erysipelothrix inopinata

Class: Amino-acid biosynthesis. Proteins placed by automatic annotation (unreviewed entries).

Sub-pathway: glycine from L-serine
Step 1 of 1: glycine hydroxymethyltransferase (EC 2.1.2.1). Genes: glyA (H9L01_02355, A0A7G9S054)
  (6R)-5,10-methylene-5,6,7,8-tetrahydrofolate + glycine + H2O = (6S)-5,6,7,8-tetrahydrofolate + L-serine [RHEA:15481]
